MapMan bin: Cell cycle organisation > mitosis and meiosis > sister chromatid separation > cohesin loading > SCC2-SCC4 adherin complex > adherin (SCC2)
Species: Phyllostachys edulis
Database: MapMan bin assignment (PLAZA 5.0)
Identifier: 13.3.4.2.1.1
Parent bin: Cell cycle organisation > mitosis and meiosis > sister chromatid separation > cohesin loading > SCC2-SCC4 adherin complex

Genes assigned to this bin (5):
- PH02Gene11514
- PH02Gene18079
- PH02Gene39191
- PH02Gene39196
- PH02Gene44992
